A KEGG organism pathway
Organism: Ochotona princeps (American pika) (Eukaryotes > Animals > Mammals > Lagomorpha)
The steps and any description are KEGG's general ones. This genome's genes are matched to them by orthology.

Interactions and regulation (reference wiring, genes placed by orthology)
- ADIPOQ acts indirectly on SLC2A4.
- INS activates INSR.
- INSR activates IRS1 and IRS1 group (IRS1, IRS2, IRS4, 101525112 [IRS3]).
- INSR acts indirectly on MAPK3/101525427 [ERK].
- IRS1 group activates PIK3CA group (PIK3CA, PIK3CB, PIK3CD, PIK3R1, PIK3R3, PIK3R2).
- PIK3CA group acts indirectly on SLC2A4, MTOR and PRKCZ.
- PRKCZ inhibits IRS1 group by phosphorylation.
- MTOR inhibits IRS1 group by phosphorylation.
- IRS1 activates PIK3CA group.
- MAPK3/101525427 [ERK] acts indirectly on IRS1 group.
- TNF acts indirectly on IKBKB, MAPK8/MAPK9/MAPK10 and MTOR.
- MAPK8/MAPK9/MAPK10 inhibits IRS1 group by phosphorylation.
- MAPK8/MAPK9/MAPK10 is linked to Fatty acid (relation type not given).
- IKBKB inhibits IRS1 group by phosphorylation.
- IKBKB is linked to Fatty acid (relation type not given).
- SOCS1 group (SOCS1, SOCS2, SOCS3, SOCS4) inhibits IRS1 group and INSR.
- PRKCE/PRKCD inhibits IRS1 group by phosphorylation.
- PRKCE/PRKCD is linked to D-Glucose (relation type not given).
- PDX1 induces expression of INS.
- ABCC8 is linked to ATP (relation type not given).
- ABCC8 acts indirectly on CACNA1A group (CACNA1A, CACNA1B, CACNA1C, CACNA1D, CACNA1E, CACNA1G).
- CACNA1A group is linked to INS via Calcium cation.
- KCNJ11 is linked to ATP and Potassium cation (relation type not given).
- KCNJ11 acts indirectly on CACNA1A group.
- SLC2A2 is linked to D-Glucose (relation type not given).
- HK1 group (HK1, HKDC1, HK2, HK3, GCK) is linked to D-Glucose (relation type not given).
- HK1 group acts indirectly on PKM/PKLR.
- PKM/PKLR is linked to Pyruvate (relation type not given).

Genes
- HK1 (101516172): hexokinase-1 [K00844; EC 2.7.1.1]
- HKDC1 (101517233): hexokinase HKDC1 [K00844; EC 2.7.1.1]
- HK2 (101518316): hexokinase-2 [K00844; EC 2.7.1.1]
- HK3 (101524409): LOW QUALITY PROTEIN: hexokinase-3 [K00844; EC 2.7.1.1]
- PKM (101518016): pyruvate kinase PKM isoform X2 [K00873; EC 2.7.1.40]
- PIK3CA (101519449): phosphatidylinositol 4,5-bisphosphate 3-kinase catalytic subunit alpha isoform [K00922; EC 2.7.1.153]
- PIK3CB (101533024): phosphatidylinositol 4,5-bisphosphate 3-kinase catalytic subunit beta isoform [K00922; EC 2.7.1.153]
- PIK3CD (101533851): phosphatidylinositol 4,5-bisphosphate 3-kinase catalytic subunit delta isoform isoform X3 [K00922; EC 2.7.1.153]
- PIK3R1 (101517982): phosphatidylinositol 3-kinase regulatory subunit alpha isoform X1 [K02649]
- PIK3R3 (101528030): phosphatidylinositol 3-kinase regulatory subunit gamma isoform X1 [K02649]
- PIK3R2 (101532354): phosphatidylinositol 3-kinase regulatory subunit beta [K02649]
- TNF (101525561): tumor necrosis factor isoform X2 [K03156]
- CACNA1A (101520695): voltage-dependent P/Q-type calcium channel subunit alpha-1A isoform X3 [K04344]
- 101525427: mitogen-activated protein kinase 1 [K04371; EC 2.7.11.24]
- MAPK3 (101530701): mitogen-activated protein kinase 3 isoform X1 [K04371; EC 2.7.11.24]
- MAPK8 (101518695): mitogen-activated protein kinase 8 [K04440; EC 2.7.11.24]
- MAPK9 (101524844): mitogen-activated protein kinase 9 isoform X1 [K04440; EC 2.7.11.24]
- MAPK10 (101531453): mitogen-activated protein kinase 10 isoform X1 [K04440; EC 2.7.11.24]
- INS (101533865): insulin [K04526]
- INSR (101530887): insulin receptor [K04527; EC 2.7.10.1]
- SOCS1 (101529126): suppressor of cytokine signaling 1 [K04694]
- SOCS2 (101517558): suppressor of cytokine signaling 2 [K04695]
- SOCS3 (101522074): suppressor of cytokine signaling 3 [K04696]
- SOCS4 (101534372): suppressor of cytokine signaling 4 [K04697]
- CACNA1B (101523955): voltage-dependent N-type calcium channel subunit alpha-1B [K04849]
- CACNA1C (101536063): voltage-dependent L-type calcium channel subunit alpha-1C isoform X1 [K04850]
- CACNA1D (101524545): voltage-dependent L-type calcium channel subunit alpha-1D isoform X1 [K04851]
- CACNA1E (101525805): LOW QUALITY PROTEIN: voltage-dependent R-type calcium channel subunit alpha-1E [K04852]
- CACNA1G (101522140): voltage-dependent T-type calcium channel subunit alpha-1G isoform X1 [K04854]
- KCNJ11 (101518817): ATP-sensitive inward rectifier potassium channel 11 [K05004]
- ABCC8 (101518410): ATP-binding cassette subfamily C (CFTR/MRP) member 8 [K05032]
- PRKCD (101523591): protein kinase C delta type isoform X3 [K06068; EC 2.7.11.13]
- IRS2 (101527103): insulin receptor substrate 2 [K07187]
- SLC2A4 (101535491): solute carrier family 2, facilitated glucose transporter member 4 isoform X2 [K07191]
- MTOR (101525384): serine/threonine-protein kinase mTOR [K07203; EC 2.7.11.1]
- IKBKB (101517015): inhibitor of nuclear factor kappa-B kinase subunit beta isoform X1 [K07209; EC 2.7.11.10]
- ADIPOQ (101533464): adiponectin [K07296]
- SLC2A2 (101533428): solute carrier family 2, facilitated glucose transporter member 2 [K07593]
- PDX1 (101535161): insulin promoter factor 1 [K07594]
- PKLR (101534803): pyruvate kinase PKLR [K12406; EC 2.7.1.40]
- GCK (101521696): hexokinase-4 [K12407; EC 2.7.1.2]
- IRS1 (101526197): insulin receptor substrate 1 [K16172]
- 101525112: insulin receptor substrate 1-like [K17445]
- IRS4 (101528328): LOW QUALITY PROTEIN: insulin receptor substrate 4 [K17446]
- PRKCE (101520570): protein kinase C epsilon type [K18050; EC 2.7.11.13]
- PRKCZ (101536130): protein kinase C zeta type [K18952; EC 2.7.11.13]

This pathway is Type II diabetes mellitus - Ochotona princeps (American pika).
KEGG pathway opi04930
Class: Human Diseases > Endocrine and metabolic disease
